UDP-alpha-D-glucuronate biosynthesis in Gordonia asplenii

Class: Nucleotide-sugar biosynthesis. Proteins placed by automatic annotation (unreviewed entries).

Sub-pathway: UDP-alpha-D-glucuronate from UDP-alpha-D-glucose
Step 1 of 1: UDP-glucose 6-dehydrogenase (EC 1.1.1.22). Genes: HH308_15115 (A0A848L1R6)
  UDP-alpha-D-glucose + 2 NAD(+) + H2O = UDP-alpha-D-glucuronate + 2 NADH + 3 H(+) [RHEA:23596]
